Organism: Homo sapiens
Evidence: text mining, prediction, high-throughput screens or automatic expansion of pathway diagrams; not curated as such by hand

Text-mined or predicted regulation:
HIF1A (Hypoxia-inducible factor 1-alpha) induces transcription of [this gene product] [ExTRI, GEREDB; PMID 16126907, 16735674, 17355974, 19694616]
EPAS1 (Endothelial PAS domain-containing protein 1) induces transcription of [this gene product] [ExTRI, GEREDB; PMID 19571379]
Transcription factors without a cited paper, each regulates transcription of [this gene product]: CTCF [HOCOMOCO, JASPAR, PAZAR, DoRothEA confidence C]; EGR1, FOS, FOXA1, STAT1 [PAZAR, DoRothEA confidence D]; EP300 [ENCODE-distal]; GATA2 [ARACNe-GTEx, PAZAR, DoRothEA confidence D]; NFYB [ReMap, DoRothEA confidence D]; NR3C1 [ENCODE-proximal]; TFAP2C [HOCOMOCO, PAZAR, DoRothEA confidence C]

Target: HIF3A
Identifier: Q9Y2N7
Protein name: Hypoxia-inducible factor 3-alpha